Acetyl-CoA biosynthesis in Photorhabdus australis subsp. thailandensis

Class: Metabolic intermediate biosynthesis. Proteins placed by automatic annotation (unreviewed entries).

Sub-pathway: acetyl-CoA from acetate
Step 1 of 2: acetate kinase (EC 2.7.2.1). Genes: ackA (Ppb6_01706, A0A1C0U5B5)
  acetate + ATP = acetyl phosphate + ADP [RHEA:11352]
Step 2 of 2: phosphate acetyltransferase (EC 2.3.1.8). Genes: pta (Ppb6_01707, A0A1C0U5E8)
  acetyl-CoA + phosphate = acetyl phosphate + CoA [RHEA:19521]
